Citrate cycle (TCA cycle) - Pseudozyma flocculosa
KEGG pathway pfp00020
Organism: Pseudozyma flocculosa (Eukaryotes > Fungi > Basidiomycetes > Ustilaginomycetes)
Derived from the reference map by orthology, which does not show that the pathway is active here.
Class: Metabolism > Carbohydrate metabolism

The citrate cycle (TCA cycle, Krebs cycle) is an important aerobic pathway for the final steps of the oxidation of carbohydrates and fatty acids. The cycle starts with acetyl-CoA, the activated form of acetate, derived from glycolysis and pyruvate oxidation for carbohydrates and from beta oxidation of fatty acids. The two-carbon acetyl group in acetyl-CoA is transferred to the four-carbon compound of oxaloacetate to form the six-carbon compound of citrate. In a series of reactions two carbons in citrate are oxidized to CO2 and the reaction pathway supplies NADH for use in the oxidative phosphorylation and other metabolic processes. The pathway also supplies important precursor metabolites including 2-oxoglutarate. At the end of the cycle the remaining four-carbon part is transformed back to oxaloacetate. According to the genome sequence data, many organisms seem to lack genes for the full cycle, but contain genes for specific segments.

Citrate cycle (TCA cycle, Krebs cycle) (module M00009, complete in this genome):
1. Acetyl-CoA + Oxaloacetate <=> Citrate. Citrate + CoA <=> Acetyl-CoA + H2O + Oxaloacetate (R00351, EC 2.3.3.1). Catalysed by citrate synthase: PFL1_05068, PFL1_03713.
2. Citrate <=> Isocitrate. Citrate <=> cis-Aconitate + H2O (R01325, EC 4.2.1.3). Catalysed by aconitate hydratase: PFL1_01292. Then: Isocitrate <=> cis-Aconitate + H2O (R01900, EC 4.2.1.3). Catalysed by aconitate hydratase: PFL1_01292. Alternatively: Citrate <=> Isocitrate (R01324, EC 4.2.1.3). Catalysed by aconitate hydratase: PFL1_01292.
3. Isocitrate => 2-Oxoglutarate. Isocitrate + NADP+ <=> Oxalosuccinate + NADPH + H+ (R01899, EC 1.1.1.42). Catalysed by isocitrate dehydrogenase: PFL1_02063. Then: Oxalosuccinate <=> 2-Oxoglutarate + CO2 (R00268, EC 1.1.1.42). Catalysed by isocitrate dehydrogenase: PFL1_02063. Alternatively: Isocitrate + NADP+ <=> 2-Oxoglutarate + CO2 + NADPH + H+ (R00267, EC 1.1.1.42). Catalysed by isocitrate dehydrogenase: PFL1_02063. Alternatively: Isocitrate + NAD+ <=> 2-Oxoglutarate + CO2 + NADH + H+ (R00709, EC 1.1.1.41). Catalysed by isocitrate dehydrogenase (NAD+): PFL1_04228, PFL1_04229.
4. 2-Oxoglutarate + Enzyme N6-(lipoyl)lysine => [Dihydrolipoyllysine-residue succinyltransferase] S-succinyldihydrolipoyllysine. 2-Oxoglutarate + Thiamin diphosphate <=> 3-Carboxy-1-hydroxypropyl-ThPP + CO2 (R00621, EC 1.2.4.2). Catalysed by 2-oxoglutarate dehydrogenase E1 component: PFL1_05771. Then: 3-Carboxy-1-hydroxypropyl-ThPP + Enzyme N6-(lipoyl)lysine <=> [Dihydrolipoyllysine-residue succinyltransferase] S-succinyldihydrolipoyllysine + Thiamin diphosphate (R03316, EC 1.2.4.2). Catalysed by 2-oxoglutarate dehydrogenase E1 component: PFL1_05771. Alternatively: 2-Oxoglutarate + Enzyme N6-(lipoyl)lysine <=> [Dihydrolipoyllysine-residue succinyltransferase] S-succinyldihydrolipoyllysine + CO2 (R01700, EC 1.2.4.2). Catalysed by 2-oxoglutarate dehydrogenase E1 component: PFL1_05771.
5. [Dihydrolipoyllysine-residue succinyltransferase] S-succinyldihydrolipoyllysine <=> Succinyl-CoA + Enzyme N6-(dihydrolipoyl)lysine. Succinyl-CoA + Enzyme N6-(dihydrolipoyl)lysine <=> CoA + [Dihydrolipoyllysine-residue succinyltransferase] S-succinyldihydrolipoyllysine (R02570, EC 2.3.1.61). Catalysed by 2-oxoglutarate dehydrogenase E2 component (dihydrolipoamide succinyltransferase): PFL1_05902.
6. Enzyme N6-(dihydrolipoyl)lysine <=> Enzyme N6-(lipoyl)lysine. Enzyme N6-(dihydrolipoyl)lysine + NAD+ <=> Enzyme N6-(lipoyl)lysine + NADH + H+ (R07618, EC 1.8.1.4). Catalysed by dihydrolipoyl dehydrogenase: PFL1_01705.
7. Succinyl-CoA <=> Succinate. GTP + Succinate + CoA <=> GDP + Orthophosphate + Succinyl-CoA (R00432, EC 6.2.1.4). Catalysed by succinyl-CoA synthetase alpha subunit: PFL1_00311, PFL1_03539; succinyl-CoA synthetase beta subunit: PFL1_03519. Alternatively: ITP + Succinate + CoA <=> IDP + Orthophosphate + Succinyl-CoA (R00727, EC 6.2.1.4). Catalysed by succinyl-CoA synthetase alpha subunit: PFL1_00311, PFL1_03539; succinyl-CoA synthetase beta subunit: PFL1_03519.
8. Succinate <=> Fumarate. Quinone + Succinate <=> Hydroquinone + Fumarate (R02164, EC 1.3.5.1). Catalysed by succinate dehydrogenase (ubiquinone) flavoprotein subunit: PFL1_04040; succinate dehydrogenase (ubiquinone) iron-sulfur subunit: PFL1_02798; succinate dehydrogenase (ubiquinone) cytochrome b560 subunit: PFL1_00957; succinate dehydrogenase (ubiquinone) membrane anchor subunit: PFL1_06450.
9. Fumarate <=> (S)-Malate. (S)-Malate <=> Fumarate + H2O (R01082, EC 4.2.1.2). Catalysed by fumarate hydratase, class II: PFL1_03339.
10. (S)-Malate <=> Oxaloacetate. (S)-Malate + NAD+ <=> Oxaloacetate + NADH + H+ (R00342, EC 1.1.1.37). Catalysed by malate dehydrogenase: PFL1_06301, PFL1_02729.

Pyruvate oxidation, pyruvate => acetyl-CoA (module M00307, complete in this genome):
1. Pyruvate + Thiamin diphosphate => 2-(alpha-Hydroxyethyl)thiamine diphosphate. Pyruvate + Thiamin diphosphate <=> 2-(alpha-Hydroxyethyl)thiamine diphosphate + CO2 (R00014, EC 1.2.4.1). Catalysed by pyruvate dehydrogenase E1 component subunit alpha: PFL1_06451; pyruvate dehydrogenase E1 component subunit beta: PFL1_01918.
2. 2-(alpha-Hydroxyethyl)thiamine diphosphate + Enzyme N6-(lipoyl)lysine <=> [Dihydrolipoyllysine-residue acetyltransferase] S-acetyldihydrolipoyllysine + Thiamin diphosphate (R03270, EC 1.2.4.1). Catalysed by pyruvate dehydrogenase E1 component subunit alpha: PFL1_06451; pyruvate dehydrogenase E1 component subunit beta: PFL1_01918.
3. [Dihydrolipoyllysine-residue acetyltransferase] S-acetyldihydrolipoyllysine <=> Acetyl-CoA + Enzyme N6-(dihydrolipoyl)lysine. Acetyl-CoA + Enzyme N6-(dihydrolipoyl)lysine <=> CoA + [Dihydrolipoyllysine-residue acetyltransferase] S-acetyldihydrolipoyllysine (R02569, EC 2.3.1.12). Catalysed by pyruvate dehydrogenase E2 component (dihydrolipoyllysine-residue acetyltransferase): PFL1_03410.
- Alternative to steps 1-3: Pyruvate => Acetyl-CoA. Pyruvate + CoA + NAD+ <=> Acetyl-CoA + CO2 + NADH + H+ (R00209, EC 1.2.1.104). Catalysed by pyruvate dehydrogenase E1 component subunit alpha: PFL1_06451; pyruvate dehydrogenase E1 component subunit beta: PFL1_01918; dihydrolipoyl dehydrogenase: PFL1_01705; pyruvate dehydrogenase E2 component (dihydrolipoyllysine-residue acetyltransferase): PFL1_03410.
4. Enzyme N6-(dihydrolipoyl)lysine <=> Enzyme N6-(lipoyl)lysine. Reaction R07618 (PFL1_01705), as in step 6 of module M00009.

Further reactions:
- Acetyl-CoA + Oxaloacetate <=> Citrate. ATP + Citrate + CoA <=> ADP + Orthophosphate + Acetyl-CoA + Oxaloacetate (R00352, EC 2.3.3.8). Catalysed by ATP citrate (pro-S)-lyase: PFL1_01000.
- Oxaloacetate => Phosphoenolpyruvate. ATP + Oxaloacetate <=> ADP + Phosphoenolpyruvate + CO2 (R00341, EC 4.1.1.49). Catalysed by phosphoenolpyruvate carboxykinase (ATP): PFL1_03105.
- Pyruvate => Oxaloacetate. ATP + Pyruvate + HCO3- <=> ADP + Orthophosphate + Oxaloacetate (R00344, EC 6.4.1.1). Catalysed by pyruvate carboxylase: PFL1_00928.

Modules complete in this genome:
- Citrate cycle, first carbon oxidation, oxaloacetate => 2-oxoglutarate (M00010)
- Citrate cycle, second carbon oxidation, 2-oxoglutarate => oxaloacetate (M00011)
- Gluconeogenesis, oxaloacetate => fructose-6P (M00003)
- Citrate cycle (TCA cycle, Krebs cycle) (M00009)
- Pyruvate oxidation, pyruvate => acetyl-CoA (M00307)
